2-deoxy-D-ribose 1-phosphate degradation in Brachypteracias leptosomus

Class: Carbohydrate degradation. Proteins placed by automatic annotation (unreviewed entries).

Sub-pathway: D-glyceraldehyde 3-phosphate and acetaldehyde from 2-deoxy-alpha-D-ribose 1-phosphate
Step 2 of 2: deoxyribose-phosphate aldolase (EC 4.1.2.4). Genes: Dera (BRALEP_R12249, A0A7L2VBC2)
  2-deoxy-D-ribose 5-phosphate = D-glyceraldehyde 3-phosphate + acetaldehyde [RHEA:12821]
